# Monobactam biosynthesis - Planctopirus limnophila
KEGG pathway plm00261
Organism: Planctopirus limnophila (Prokaryotes > Bacteria > Planctomycetota > Planctopirus)
Genes are placed on KEGG's reference pathway by orthology. The organism may not use every step.
Class: Metabolism > Biosynthesis of other secondary metabolites

Reactions
- L-Aspartate => 4-Phospho-L-aspartate. ATP + L-Aspartate <=> ADP + 4-Phospho-L-aspartate (R00480, EC 2.7.2.4). Catalysed by aspartate kinase: Plim_1425.
- Sulfate => Adenylyl sulfate. ATP + Sulfate <=> Diphosphate + Adenylyl sulfate (R00529, EC 2.7.7.4). Catalysed by sulfate adenylyltransferase: Plim_1772.
- Pyruvate + L-Aspartate 4-semialdehyde => (2S,4S)-4-Hydroxy-2,3,4,5-tetrahydrodipicolinate. L-Aspartate 4-semialdehyde + Pyruvate <=> (2S,4S)-4-Hydroxy-2,3,4,5-tetrahydrodipicolinate + H2O (R10147, EC 4.3.3.7). Catalysed by 4-hydroxy-tetrahydrodipicolinate synthase: Plim_1370, Plim_1676.
- (2S,4S)-4-Hydroxy-2,3,4,5-tetrahydrodipicolinate => 2,3,4,5-Tetrahydrodipicolinate. 2,3,4,5-Tetrahydrodipicolinate + NAD+ + H2O <=> (2S,4S)-4-Hydroxy-2,3,4,5-tetrahydrodipicolinate + NADH + H+ (R04198, EC 1.17.1.8). Catalysed by 4-hydroxy-tetrahydrodipicolinate reductase: Plim_3278.
- (2S,4S)-4-Hydroxy-2,3,4,5-tetrahydrodipicolinate => 2,3,4,5-Tetrahydrodipicolinate. 2,3,4,5-Tetrahydrodipicolinate + NADP+ + H2O <=> (2S,4S)-4-Hydroxy-2,3,4,5-tetrahydrodipicolinate + NADPH + H+ (R04199, EC 1.17.1.8). Catalysed by 4-hydroxy-tetrahydrodipicolinate reductase: Plim_3278.

Other genes on the map
- Plim_1776: aspartate-semialdehyde dehydrogenase [K00133; EC 1.2.1.11]
